Organism: Utricularia gibba
Source: MapMan bin assignment (PLAZA 5.0)

Lysophospholipase (5):
unitig_8.g3673 unitig_746.g26558 unitig_748.g8249 unitig_8.g3674 unitig_22.g5638

Synthase (2):
unitig_0.g2472, unitig_46.g18798

MapMan bin: Cell wall organisation > cutin and suberin > cutin polyester biosynthesis
Identifier: 21.9.5
Parent bin: Cell wall organisation > cutin and suberin
Child terms with annotated genes: Cell wall organisation > cutin and suberin > cutin polyester biosynthesis > lysophospholipase (BDG) (5); Cell wall organisation > cutin and suberin > cutin polyester biosynthesis > cutin synthase (DCR) (2)
